L-isoleucine biosynthesis in Desulforamulus ferrireducens

Class: Amino-acid biosynthesis. Proteins placed by automatic annotation (unreviewed entries).

Sub-pathway: 2-oxobutanoate from L-threonine
Step 1 of 1: threonine ammonia-lyase (EC 4.3.1.19). Genes: B0537_01245 (A0A1S6ISU7), B0537_04400 (A0A1S6IUE0)
  L-threonine = 2-oxobutanoate + NH4(+) [RHEA:22108]

Sub-pathway: 2-oxobutanoate from pyruvate
Step 1 of 3: (R)-citramalate synthase (EC 2.3.3.21). Genes: B0537_02270 (A0A1S6ITD1)
  pyruvate + acetyl-CoA + H2O = (3R)-citramalate + CoA + H(+) [RHEA:19045]

Sub-pathway: L-isoleucine from 2-oxobutanoate
Step 1 of 4: acetolactate synthase (EC 2.2.1.6). Genes: B0537_02235 (A0A1S6ITB5), B0537_02245 (A0A1S6ITC1), B0537_02230 (A0A1S6ITC6), B0537_14415 (A0A1S6IZG5)
  2 pyruvate + H(+) = (2S)-2-acetolactate + CO2 [RHEA:25249]
Step 2 of 4: ketol-acid reductoisomerase (NADP(+)) (EC 1.1.1.86); ketol-acid reductoisomerase [NAD(P)(+)] (EC 1.1.1.383). Genes: ilvC (B0537_02240, A0A1S6ITD4)
  (2R)-2,3-dihydroxy-3-methylbutanoate + NADP(+) = (2S)-2-acetolactate + NADPH + H(+) [RHEA:22068]
  (2R,3R)-2,3-dihydroxy-3-methylpentanoate + NADP(+) = (S)-2-ethyl-2-hydroxy-3-oxobutanoate + NADPH + H(+) [RHEA:13493]
Step 3 of 4: dihydroxy-acid dehydratase (EC 4.2.1.9). Genes: ilvD (B0537_02225, A0A1S6ITB0)
  (2R)-2,3-dihydroxy-3-methylbutanoate = 3-methyl-2-oxobutanoate + H2O [RHEA:24809]
  (2R,3R)-2,3-dihydroxy-3-methylpentanoate = (S)-3-methyl-2-oxopentanoate + H2O [RHEA:27694]
Step 4 of 4: branched-chain-amino-acid transaminase (EC 2.6.1.42). Genes: B0537_10620 (A0A1S6IXK4)
  L-leucine + 2-oxoglutarate = 4-methyl-2-oxopentanoate + L-glutamate [RHEA:18321]
  L-valine + 2-oxoglutarate = 3-methyl-2-oxobutanoate + L-glutamate [RHEA:24813]
  L-isoleucine + 2-oxoglutarate = (S)-3-methyl-2-oxopentanoate + L-glutamate [RHEA:24801]
